Transferases: transferring alkyl or aryl groups, other than methyl groups (EC 2.5) in the metabolic network rhea_LACLA of Lactococcus lactis subsp. lactis (strain IL1403) (Streptococcus lactis)

- 3-phosphoshikimate 1-carboxyvinyltransferase: 3-phosphoshikimate + phosphoenolpyruvate <=> 5-O-(1-carboxyvinyl)-3-phosphoshikimate + phosphate [generic compartment 1]. Genes: L0057. EC 2.5.1.19
- thiamine phosphate synthase: 4-amino-2-methyl-5-(diphosphooxymethyl)pyrimidine + 2 H(+) + 2-(2-carboxy-4-methylthiazol-5-yl)ethyl phosphate <=> diphosphate + CO2 + thiamine phosphate [generic compartment 1]. Genes: L0201. EC 2.5.1.3
- 6,7-dimethyl-8-ribityllumazine synthase: 6,7-dimethyl-8-(1-D-ribityl)lumazine + H(+) + phosphate + 2 H2O <=> 5-amino-6-(D-ribitylamino)uracil + (2S)-2-hydroxy-3-oxobutyl phosphate [generic compartment 1]. Genes: L0166. EC 2.5.1.78
- tRNA dimethylallyltransferase: adenosine(37) in tRNA + dimethylallyl diphosphate <=> N(6)-dimethylallyladenosine(37) in tRNA + diphosphate [generic compartment 1]. Genes: L15012. EC 2.5.1.75
- phosphatidylglycerol--prolipoprotein diacylglyceryl transferase: L-cysteinyl-[prolipoprotein] + a 1,2-diacyl-sn-glycero-3-phospho-(1'-sn-glycerol) <=> an S-1,2-diacyl-sn-glyceryl-L-cysteinyl-[prolipoprotein] + sn-glycerol 1-phosphate [generic compartment 1]. Genes: L5776. EC 2.5.1.145
- thiamine phosphate synthase: 4-amino-2-methyl-5-(diphosphooxymethyl)pyrimidine + H(+) + 4-methyl-5-(2-phosphooxyethyl)-thiazole <=> diphosphate + thiamine phosphate [generic compartment 1]. Genes: L0201. EC 2.5.1.3
- thiamine phosphate synthase: 4-amino-2-methyl-5-(diphosphooxymethyl)pyrimidine + 2-[(2R,5Z)-2-carboxy-4-methylthiazol-5(2H)-ylidene]ethyl phosphate + 2 H(+) <=> diphosphate + CO2 + thiamine phosphate [generic compartment 1]. Genes: L0201. EC 2.5.1.3
- UDP-N-acetylglucosamine 1-carboxyvinyltransferase: UDP-N-acetyl-alpha-D-glucosamine + phosphoenolpyruvate <=> UDP-N-acetyl-3-O-(1-carboxyvinyl)-alpha-D-glucosamine + phosphate [generic compartment 1]. Genes: L134243 or L113067. EC 2.5.1.7
- methionine adenosyltransferase: diphosphate + S-adenosyl-L-methionine + phosphate <=> ATP + L-methionine + H2O [generic compartment 1]. Genes: L153408. EC 2.5.1.6
